Pyridoxal 5'-phosphate biosynthesis in Candidatus Protofrankia californiensis

Class: Cofactor biosynthesis. Proteins placed by automatic annotation (unreviewed entries).

Member: pyridoxal 5'-phosphate synthase (glutamine hydrolyzing) (EC 4.3.3.6). Genes: pdxS (FDG2_3973, A0A1C3P2C8)
  aldehydo-D-ribose 5-phosphate + D-glyceraldehyde 3-phosphate + L-glutamine = pyridoxal 5'-phosphate + L-glutamate + phosphate + 3 H2O + H(+) [RHEA:31507]
Member: pyridoxal 5'-phosphate synthase (glutamine hydrolyzing) (EC 4.3.3.6); glutaminase (EC 3.5.1.2). Genes: pdxT (FDG2_3972, A0A1C3P2A5)
  aldehydo-D-ribose 5-phosphate + D-glyceraldehyde 3-phosphate + L-glutamine = pyridoxal 5'-phosphate + L-glutamate + phosphate + 3 H2O + H(+) [RHEA:31507]
  L-glutamine + H2O = L-glutamate + NH4(+) [RHEA:15889]
